# Integrated stress response (ISR) signaling pathway - Branchiostoma belcheri (Belcher's lancelet)
KEGG pathway bbel04156
Organism: Branchiostoma belcheri (Belcher's lancelet) (Eukaryotes > Animals > other Chordates > Cephalochordates)
Genes are placed on KEGG's reference pathway by orthology. The organism may not use every step.
Class: Cellular Processes > Cell growth and death

## Genes
* 109480978: eukaryotic translation initiation factor 2 subunit 1-like [K03237]
* 109473563: eukaryotic translation initiation factor 2 subunit 2-like isoform X1 [K03238]
* 109467155: translation initiation factor eIF-2B subunit alpha-like isoform X1 [K03239]
* 109466377: translation initiation factor eIF-2B subunit epsilon-like [K03240]
* 109466691: translation initiation factor eIF-2B subunit gamma-like [K03241]
* 109487413: eukaryotic translation initiation factor 2 subunit 3, Y-linked [K03242]
* 109473022: translation initiation factor eIF-2B subunit delta-like [K03680]
* 109483615: translation initiation factor eIF-2B subunit beta-like [K03754]
* 109478517: stress-70 protein, mitochondrial-like [K04043]
* 109478769: 60 kDa heat shock protein, mitochondrial-like [K04077; EC 5.6.1.7]
* 109469063: heat shock protein HSP 90-alpha-like [K04079]
* 109484222: heat shock protein HSP 90-alpha-like [K04079]
* 109484052: cyclic AMP-dependent transcription factor ATF-5-like [K04374]
* 109475980: uncharacterized protein LOC109475980 [K04722]
* 109476343: uncharacterized protein LOC109476343 [K04722]
* 109464829: serine/threonine-protein phosphatase alpha-2 isoform isoform X1 [K06269; EC 3.1.3.16]
* 109469167: serine/threonine-protein phosphatase PP1-beta catalytic subunit [K06269; EC 3.1.3.16]
* 109479983: serine\/threonine-protein kinase mTOR-like [K07203; EC 2.7.11.1]
* 109471238: regulatory-associated protein of mTOR-like [K07204]
* 109477593: glutathione-specific gamma-glutamylcyclotransferase [K07232; EC 4.3.2.7]
* 109488272: target of rapamycin complex subunit lst8-like [K08266]
* 109472711: gamma-aminobutyric acid receptor-associated protein [K08341]
* 109473943: gamma-aminobutyric acid receptor-associated protein-like 2 [K08341]
* 109471798: LOW QUALITY PROTEIN: lon protease homolog, mitochondrial-like [K08675; EC 3.4.21.53]
* 109471572: eukaryotic translation initiation factor 2-alpha kinase 3-like [K08860; EC 2.7.11.1]
* 109471162: uncharacterized protein LOC109471162 isoform X1 [K09032]
* 109482539: 78 kDa glucose-regulated protein [K09490; EC 5.6.1.10]
* 109462672: telomere length regulation protein TEL2 homolog [K11137]
* KEF91_t07 (64986191): tRNA Met [K14230]
* 109473397: LOW QUALITY PROTEIN: eukaryotic translation initiation factor 2-alpha kinase 1-like [K16194; EC 2.7.11.1]
* 109482791: eIF-2-alpha kinase GCN2-like [K16196; EC 2.7.11.1]
* 109478701: growth factor receptor-bound protein 14-like isoform X1 [K20064]
* 109467011: DEP domain-containing mTOR-interacting protein-like [K20402]
* 109462115: TELO2-interacting protein 1 homolog [K20403]
* 109475205: metalloendopeptidase OMA1, mitochondrial-like [K23010; EC 3.4.24.-]
